One subsystem of EMBL GEMs Pseudovibrio axinellae DSM 24994, a genome-scale metabolic model of Pseudovibrio axinellae DSM 24994: 7 reactions and 13 genes.
The model file names no subsystems; reactions are grouped by the subsystem or pathway that their identifiers have in BiGG, VMH, KEGG or MetaCyc, so a group may be only a fragment of its pathway.

reaction | equation | compartment | EC | gene rule | PMID
Glycerate kinase | ATP + (R)-Glycerate → D-Glycerate 2-phosphate + ADP + H+ | cytosol | 2.7.1.31 | WP_068005487.1 | -
Phosphoglycerate dehydrogenase | 3-Phospho-D-glycerate + Nicotinamide adenine dinucleotide → 3-Phosphohydroxypyruvate + H+ + Nicotinamide adenine dinucleotide - reduced | cytosol | 1.1.1.95 | WP_068004110.1 | -
Phosphoserine transaminase | 3-Phosphohydroxypyruvate + L-Glutamate → 2-Oxoglutarate + O-Phospho-L-serine | cytosol | 2.6.1.52 | WP_068004109.1 | -
Phosphoserine phosphatase (L-serine) | H2O + O-Phospho-L-serine → Phosphate + L-Serine | cytosol | 3.1.3.3 | WP_068002319.1 or WP_068009413.1 | -
Glycine hydroxymethyltransferase, reversible | L-Serine + 5,6,7,8-Tetrahydrofolate ⇌ Glycine + H2O + 5,10-Methylenetetrahydrofolate | cytosol | 2.1.2.1 | WP_068008397.1 | -
Glycine C-acetyltransferase | Acetyl-CoA + Glycine ⇌ L-2-Amino-3-oxobutanoate + Coenzyme A | cytosol | 2.3.1.37 | WP_068008788.1 | -
L-serine deaminase | L-Serine → Ammonium + Pyruvate | cytosol | 4.3.1.19 | WP_068006919.1 or WP_068007828.1 or WP_068008417.1 or WP_068008708.1 or WP_068009619.1 or WP_068010070.1 | -

Genes: WP_068008397.1, WP_068008788.1, WP_068005487.1, WP_068004110.1, WP_068004109.1, WP_068002319.1, WP_068009413.1, WP_068006919.1, WP_068007828.1, WP_068008417.1, WP_068008708.1, WP_068009619.1, WP_068010070.1

Subsystem: Glycine and Serine Metabolism